Organism: Brevibacillus gelatini. Proteins placed by automatic annotation (unreviewed entries).

Sub-pathway: (S)-malate from isocitrate
Step 2 of 2: malate synthase (EC 2.3.3.9). Genes: aceB (EDM57_12970, A0A3M8AYI7)
  glyoxylate + acetyl-CoA + H2O = (S)-malate + CoA + H(+) [RHEA:18181]

Pathway: glyoxylate cycle (carbohydrate metabolism) in Brevibacillus gelatini.
